1944633.3 (emmamglass/ProbioticsAndWomensHealth): Arginine and proline metabolism
Organism: Ornithinibacillus massiliensis
26 reactions and 45 genes.
The model file names no subsystems; reactions are grouped by the subsystem or pathway that their identifiers have in BiGG, VMH, KEGG or MetaCyc, so a group may be only a fragment of its pathway.
Gene identifiers with a prefix, such as rru:Rru_A1505, appear to be sequence matches in KEGG and can belong to other species.

1. Urea-1-carboxylate amidohydrolase (rxn00002_c), EC 3.5.1.54
   Allophanate + H2O + 3 H+ → 2 NH3 + 2 CO2  (cytosol)
   Genes: rru:Rru_A1505 or acb:A1S_1269 or ndp:E2C04_14660

2. ARGINASE-RXN (rxn31988_c), EC 3.5.3.1
   L-Arginine + H2O ⇌ Ornithine + Urea  (cytosol)
   Genes: vpn:A21D_01091

3. L-Ornithine:2-oxo-acid aminotransferase (rxn33315_c), EC 2.6.1.13
   2-Oxoglutarate + Ornithine ⇌ L-Glutamate + L-Glutamate5-semialdehyde  (cytosol)
   Genes: vig:BKP57_03715

4. L-Glutamate 5-semialdehyde:NAD+ oxidoreductase (rxn33820_c), EC 1.2.1.88, 1.5.1.12
   L-Glutamate5-semialdehyde + H2O + NAD ⇌ NADH + L-Glutamate + 2 H+  (cytosol)
   Genes: vhl:BME96_02845 or pbs:Plabr_2626

5. L-erythro-4-Hydroxyglutamate:2-oxoglutarate aminotransferase (rxn32253_c), EC 2.6.1.1, 2.6.1.23
   (2S,4R)-2-amino-4-hydroxypentanedioate + 2-Oxoglutarate ⇌ (2R)-2-hydroxy-4-oxopentanedioate + L-Glutamate  (cytosol)
   Genes: vne:CFK40_11185

6. Amino-Acid N-Acetyltransferase (rxn33610_c), EC 2.3.1.1
   Acetyl-CoA + L-Glutamate → N-Acetyl-L-glutamate + CoA + H+  (cytosol)
   Genes: acp:A2cp1_1084 or wjo:FOL01_0565 or csci:HDCHBGLK_02307 or vsh:BSZ05_15200 or stea:C0679_12940 or ome:OLMES_3980 or pbut:DTO10_04795

7. Atp:L-Arginine Nomega-Phosphotransferase (rxn00396_c), EC 2.7.3.3
   ATP + L-Arginine ⇌ Phosphoarginine + ADP + H+  (cytosol)
   Genes: alp:LPB137_00180

8. L-Arginine,NADPH:oxygen oxidoreductase (nitric-oxide-forming) (rxn14058_c), EC 1.14.13.39
   3 NADPH + 4 O2 + 2 L-Arginine + H+ → 2 Citrulline + 2 NO + 4 H2O + 3 NADP  (cytosol)
   Genes: toq:HCG51_05865

9. N-(omega)-Hydroxyarginine,NADPH:oxygen oxidoreductase(nitric-oxide-forming) (rxn14091_c), EC 1.14.13.165, 1.14.13.39
   2 N-(omega)-Hydroxyarginine + NADPH + 2 O2 ⇌ 2 H2O + NADP + H+ + 2 Citrulline + 2 NO  (cytosol)
   Genes: toq:HCG51_05865

10. L-Arginine,Nadph:Oxygen Oxidoreductase (N-(Omega)-Hydroxyarginine-Forming) (rxn00400_c), EC 1.14.13.39
   NADPH + O2 + L-Arginine + H+ → H2O + NADP + N-(omega)-Hydroxyarginine  (cytosol)
   Genes: toq:HCG51_05865

11. N4-Acetylaminobutanal:NAD+ oxidoreductase (rxn33696_c), EC 1.2.1.3
   N4-Acetylaminobutanal + H2O + NAD ⇌ 4-Acetamidobutanoate + NADH + 2 H+  (cytosol)
   Genes: bha:BH0203 or sld:T261_0279 or bha:BH2010 or vig:BKP57_00545

12. 4-Aminobutyraldehyde:NAD+ oxidoreductase (rxn33132_c), EC 1.2.1.3
   4-Aminobutanal + H2O + NADP ⇌ GABA + NADPH + 2 H+  (cytosol)
   Genes: bha:BH0203 or sld:T261_0279 or bha:BH2010 or vig:BKP57_00545

13. 1-pyrroline dehydrogenase (rxn30209_c), EC 1.2.1.-, 1.2.1.19, 1.2.1.3
   H2O + NAD + 4-Aminobutanal ⇌ NADH + 2 H+ + GABA  (cytosol)
   Genes: bha:BH0203 or sld:T261_0279 or bha:BH2010 or vig:BKP57_00545

14. 4-Guanidinobutanamide amidohydrolase (rxn38142_c), EC 3.5.1.4
   4-Guanidinobutanamide + H2O → 4-Guanidinobutanoate + NH3  (cytosol)
   Genes: lagg:B0E33_10030 or vei:Veis_0353 or vhl:BME96_02660 or vir:X953_02540

15. Creatinine iminohydrolase (rxn02090_c), EC 3.5.4.1, 3.5.4.21
   Creatinine + H2O + H+ ⇌ N-Methylhydantoin + NH3  (cytosol)
   Genes: sfa:Sfla_2548

16. ARGDC (rxn35371_c), EC 4.1.1.19
   L-Arginine + H+ ⇌ CO2 + Agmatine  (cytosol)
   Genes: bthv:CQJ30_10185 or vne:CFK40_01465

17. Agmatinase (rxn33452_c), EC 3.5.3.11
   Agmatine + H2O → Urea + Putrescine  (cytosol)
   Genes: bthv:CQJ30_10175 or chy:CHY_0471

18. Acetyl-Coa:Putrescine N-Acetyltransferase (rxn00855_c), EC 2.3.1.57
   Putrescine + Acetyl-CoA → N-Acetylputrescine + CoA + H+  (cytosol)
   Genes: pmq:PM3016_4555 or bcr:BCAH187_A4903 or pnu:Pnuc_1664 or kol:Kole_0850 or hall:LC1Hm_2442 or hdl:HALDL1_16270 or bgy:BGLY_2502 or sbx:CA265_07995 or erd:G7062_03840 or nac:AQV86_03820

19. rxn05124 (rxn05124_c), EC 1.4.3.-, 1.4.3.M3
   gamma-L-Glutamylputrescine + H2O + O2 → gamma-glutamyl-gamma-butyraldehyde + NH3 + H2O2  (cytosol)
   Genes: btt:HD73_0482

20. Creatinine amidohydrolase (rxn01374_c), EC 3.5.2.10
   Creatinine + H2O ⇌ Creatine  (cytosol)
   Genes: crs:FQB35_12790

21. D-Aspartate:2-oxoglutarate aminotransferase (rxn03426_c), EC 2.6.1.21
   4-Hydroxy-2-oxoglutarate + D-Aspartate ⇌ Oxaloacetate + 4-Hydroxy-L-glutamate  (cytosol)
   Genes: vhl:BME96_03985

22. L-erythro-4-Hydroxyglutamate:NAD+ oxidoreductase (rxn03424_c), EC 1.5.1.12, 1.5.99.8
   4-Hydroxy-L-glutamate + NADH + 2 H+ ⇌ L-4-Hydroxyglutamatesemialdehyde + H2O + NAD  (cytosol)
   Genes: vhl:BME96_02845 or pbs:Plabr_2626

23. 1-pyrroline-5-carboxylate reductase (rxn38909_c), EC 1.5.1.2
   L-Proline + NADP ⇌ NADPH + 2 H+ + 1-Pyrroline-5-carboxylate  (cytosol)
   Genes: ocn:CUC15_08165 or fpla:A4U99_07255

24. 1-pyrroline-5-carboxylate reductase (rxn38910_c), EC 1.5.1.2
   NAD + L-Proline ⇌ NADH + 2 H+ + 1-Pyrroline-5-carboxylate  (cytosol)
   Genes: ocn:CUC15_08165 or fpla:A4U99_07255

25. HPROa (rxn30397_c), EC 1.5.1.2
   trans-4-Hydroxy-L-proline + NAD ⇌ 3-Hydroxy-L-1-pyrroline-5-carboxylate + NADH + 2 H+  (cytosol)
   Genes: ocn:CUC15_08165 or fpla:A4U99_07255

26. L-hydroxyproline dehydrogenase (NADP) (rxn30398_c), EC 1.5.1.2
   NADP + trans-4-Hydroxy-L-proline ⇌ NADPH + 2 H+ + 3-Hydroxy-L-1-pyrroline-5-carboxylate  (cytosol)
   Genes: ocn:CUC15_08165 or fpla:A4U99_07255